MapMan bin: Vesicle trafficking > post-Golgi trafficking > target membrane fusion > regulation > regulatory protein (VPS45)
Species: Eragrostis curvula
Database: MapMan bin assignment (PLAZA 5.0)
Identifier: 22.3.5.2.1
Parent bin: Vesicle trafficking > post-Golgi trafficking > target membrane fusion > regulation

Genes assigned to this bin (1):
- EJB05_21826
